D-ribose degradation in Penicillium vulpinum

Class: Carbohydrate metabolism. Proteins placed by automatic annotation (unreviewed entries).

Sub-pathway: D-ribose 5-phosphate from beta-D-ribopyranose
Step 2 of 2: ribokinase (EC 2.7.1.15). Genes: PENVUL_c043G06091 (A0A1V6RID7), PENVUL_c015G10325 (A0A1V6S029)
  D-ribose + ATP = D-ribose 5-phosphate + ADP + H(+) [RHEA:13697]
